AMP biosynthesis via de novo pathway in Atta cephalotes

Class: Purine metabolism. Proteins placed by automatic annotation (unreviewed entries).

Sub-pathway: AMP from IMP
Step 1 of 2: adenylosuccinate synthase (EC 6.3.4.4). Genes: 105617562 (A0A158NAF0)
  IMP + L-aspartate + GTP = N(6)-(1,2-dicarboxyethyl)-AMP + GDP + phosphate + 2 H(+) [RHEA:15753]
Step 2 of 2: adenylosuccinate lyase (EC 4.3.2.2). Genes: 105621599 (A0A158NLQ0)
  (2S)-2-[5-amino-1-(5-phospho-beta-D-ribosyl)imidazole-4-carboxamido]succinate = 5-amino-1-(5-phospho-beta-D-ribosyl)imidazole-4-carboxamide + fumarate [RHEA:23920]
  N(6)-(1,2-dicarboxyethyl)-AMP = fumarate + AMP [RHEA:16853]
